Organism: Zea mays
Source: MapMan bin assignment (PLAZA 5.0)

Aspartate oxidase (1):
LOC100279867

Quinolinate phosphoribosyl transferase (2):
LOC100382929, Zm00001eb320780

MapMan bin: Coenzyme metabolism > NAD/NADP biosynthesis > de-novo pathway
Identifier: 7.9.1
Parent bin: Coenzyme metabolism > NAD/NADP biosynthesis
Child terms with annotated genes: Coenzyme metabolism > NAD/NADP biosynthesis > de-novo pathway > aspartate oxidase (1); Coenzyme metabolism > NAD/NADP biosynthesis > de-novo pathway > quinolinate phosphoribosyl transferase (2)
